Vancomycin resistance - Bacillus pseudomycoides 219298
KEGG pathway bmyc01502
Organism: Bacillus pseudomycoides 219298 (Prokaryotes > Bacteria > Bacilli > Bacillus)
Projected from a reference pathway through KEGG orthologs, so not all of it need apply to this organism.
Class: Human Diseases > Drug resistance: antimicrobial

Vancomycin (VCM) is a glycopeptide antibiotic agent that inhibits the synthesis of peptidolgycan in the production of bacterial cell walls. It is active in most Gram-positive bacteria and acts by binding to the D-Ala-D-Ala C-terminus of pentapeptide, thus blocking the addition of subunits to the peptidoglycan backbone. The resistance to VCM was first described among enterococci in the late 1980s in Europe. Subsequently, vancomycin-resistant enteococci (VRE) have been observed in many countries. The genes encoding resistance are carried on plasmids that can tranfer themselves from cell to cell and on tranponsons that can jump from plamids to the chromosome. Up to now, at least six resistance operon types are characterized, namely VanA, VanB, VanC, VanD, VanE and VanG. The VanA and VanB operons are detected on plasmids or in the chromosome, whereas the rest are found in the chromosome. In addition, Streptomyces, which is non-pathogenic, non-glycopeptide-producing actinomycete, also shows high-level resistance to VCM. In Streptomyces, novel genes (vanK and vanJ) are characterized with no counterparts found in the resistance clusters of pathogenic bacteria. The expression of vancomycin resistance pathway is induced by the VanS-VanR two component system, and D-Ala-D-Lac or D-Ala-D-Ser dipsipeptides are formed in place of D-Ala-D-Ala dipeptide. Thus, VCM cannot bind to pentadepsipeptide[D-Lac] or pentadepsipeptide[D-Ser]. The D-Ala-D-Lac variation shows high levels of resistance to VCM, especially in VanA type, wheras the D-Ala-D-Ser variation shows low levels of resistance. The modified pepidoglycan can interact with cross-linking enzymes (PBPs), thus cell wall is successfully formed.

Interactions and regulation (reference wiring, genes placed by orthology):
- Vancomycin is linked to DJ92_3641 [vanSB] (relation type not given).
- DJ92_3641 [vanSB] activates DJ92_3642 [vanRB] by phosphorylation.
- DJ92_3642 [vanRB] induces expression of DJ92_1599 [vanY]/DJ92_3639 [vanY]/DJ92_4622 [vanY].

Genes:
- DJ92_3641: HAMP domain protein [K18345; EC 2.7.13.3]
- DJ92_3642: hypothetical protein [K18344]
- DJ92_2839: D-alanine--D-alanine ligase family protein [K01921; EC 6.3.2.4]
- DJ92_381: D-alanine--D-alanine ligase family protein [K01921; EC 6.3.2.4]
- alr (DJ92_2846): alanine racemase [K01775; EC 5.1.1.1]
- alr (DJ92_4643): alanine racemase [K01775; EC 5.1.1.1]
- murF (DJ92_2840): UDP-N-acetylmuramoyl-tripeptide--D-alanyl-D-alanine ligase family protein [K01929; EC 6.3.2.10]
- mraY (DJ92_1004): phospho-N-acetylmuramoyl-pentapeptide-transferase [K01000; EC 2.7.8.13]
- murG (DJ92_1001): undecaprenyldiphospho-muramoylpentapeptide beta-N-acetylglucosaminyltransferase [K02563; EC 2.4.1.227]
- murG (DJ92_1357): undecaprenyldiphospho-muramoylpentapeptide beta-N-acetylglucosaminyltransferase [K02563; EC 2.4.1.227]
- DJ92_1599: D-alanyl-D-alanine carboxypeptidase family protein [K07260; EC 3.4.17.14]
- DJ92_3639: D-alanyl-D-alanine carboxypeptidase family protein [K07260; EC 3.4.17.14]
- DJ92_4622: D-alanyl-D-alanine carboxypeptidase family protein [K07260; EC 3.4.17.14]
- DJ92_4552: vanW like family protein [K18346]
- DJ92_736: vanW like family protein [K18346]
